Lipopolysaccharide biosynthesis in Turicibacter sanguinis ERR1022323
Subsystem of AGORA2 Turicibacter sanguinis ERR1022323, a genome-scale metabolic model of Turicibacter sanguinis ERR1022323, version 2.01. It holds 12 reactions and 12 genes.

1. D-glycero-D-manno-heptose 1,7-bisphosphate phosphatase (GMHEPPA), EC 3.1.3.82, 3.1.3.83
   D-Glycero-D-manno-heptose 1,7-bisphosphate + H2O => D-Glycero-D-manno-heptose 1-phosphate + phosphate  (cytosol)
   Genes: ERR1022323.contigs.RAST.CDS.3272

2. 3-deoxy-D-manno-octulosonic-acid 8-phosphate synthease, reversible (KDOPSr), EC 2.5.1.55
   D-Arabinose 5-phosphate + H2O + Phosphoenolpyruvate <=> 3-Deoxy-D-manno-octulosonate 8-phosphate + phosphate  (cytosol)
   Genes: ERR1022323.contigs.RAST.CDS.5609

3. 3-deoxy-manno-octulosonate-8-phosphatase (KDOPP), EC 3.1.3.45
   H2O + 3-Deoxy-D-manno-octulosonate 8-phosphate => 3-Deoxy-D-manno-2-octulosonate + phosphate  (cytosol)
   Genes: ERR1022323.contigs.RAST.CDS.5686

4. 3-deoxy-manno-octulosonate cytidylyltransferase (KDOCT2), EC 2.7.7.38
   CTP + 3-Deoxy-D-manno-2-octulosonate => CMP-3-deoxy-D-manno-octulosonate + Diphosphate  (cytosol)
   Genes: ERR1022323.contigs.RAST.CDS.5063

5. 3-deoxy-D-manno-octulosonic acid transferase (CDOSKT), EC 2.4.99.13
   CMP-3-deoxy-D-manno-octulosonate + KDO-lipid IV(A) <=> CMP + H+ + KDO(2)-lipid IV(A)  (cytosol)
   Genes: ERR1022323.contigs.RAST.CDS.5728

6. Endotoxin Synthesis (lauroyl transferase) (EDTXS1), EC 2.3.1.-
   Dodecanoyl-ACP (n-C12:0ACP) + KDO(2)-lipid IV(A) => acyl carrier protein + KDO(2)-lipid IV(A) with laurate  (cytosol)
   Genes: ERR1022323.contigs.RAST.CDS.6180

7. 3-deoxy-D-manno-octulosonic acid transferase (MOAT), EC 2.4.99.12
   CMP-3-deoxy-D-manno-octulosonate + 2,3,23-Tetrakis(beta-hydroxymyristoyl)-D-glucosaminyl-1,6-beta-D-glucosamine 1,4-bisphosphate => CMP + H+ + KDO-lipid IV(A)  (cytosol)
   Genes: ERR1022323.contigs.RAST.CDS.5728

8. dTDP-4-dehydrorhamnose reductase, reversible (TDPDRRr), EC 1.1.1.133
   dTDP-4-dehydro-6-deoxy-L-mannose(2-) + H+ + NADPH <=> dTDP-L-rhamnose + NADP+  (cytosol)
   Genes: ERR1022323.contigs.RAST.CDS.2537 or ERR1022323.contigs.RAST.CDS.1076

9. UDP-3-O-(3-hydroxymyristoyl)glucosamine acyltransferase (U23GAAT), EC 2.3.1.191
   (R)-3-Hydroxytetradecanoyl-[acyl-carrier protein] + UDP-3-O-(3-hydroxytetradecanoyl)-D-glucosamine => acyl carrier protein + H+ + UDP-2,3-bis(3-hydroxytetradecanoyl)glucosamine  (cytosol)
   Genes: ERR1022323.contigs.RAST.CDS.60

10. Lipid A disaccaride synthase (LPADSS), EC 2.4.1.182
   2,3-Bis(3-hydroxytetradecanoyl)-beta-D-glucosaminyl 1-phosphate + UDP-2,3-bis(3-hydroxytetradecanoyl)glucosamine => H+ + Lipid A Disaccharide + UDP  (cytosol)
   Genes: ERR1022323.contigs.RAST.CDS.3365

11. Tetraacyldisaccharide 4kinase (TDSK), EC 2.7.1.130
   ATP + Lipid A Disaccharide => ADP + H+ + 2,3,23-Tetrakis(beta-hydroxymyristoyl)-D-glucosaminyl-1,6-beta-D-glucosamine 1,4-bisphosphate  (cytosol)
   Genes: ERR1022323.contigs.RAST.CDS.4087

12. UDP-sugar hydrolase (USHD), EC 3.6.1.45
   H2O + UDP-2,3-bis(3-hydroxytetradecanoyl)glucosamine => 2 H+ + 2,3-Bis(3-hydroxytetradecanoyl)-beta-D-glucosaminyl 1-phosphate + UMP  (cytosol)
   Genes: ERR1022323.contigs.RAST.CDS.321

Genes: ERR1022323.contigs.RAST.CDS.5728, ERR1022323.contigs.RAST.CDS.6180, ERR1022323.contigs.RAST.CDS.3272, ERR1022323.contigs.RAST.CDS.5063, ERR1022323.contigs.RAST.CDS.5686, ERR1022323.contigs.RAST.CDS.5609, ERR1022323.contigs.RAST.CDS.3365, ERR1022323.contigs.RAST.CDS.2537, ERR1022323.contigs.RAST.CDS.1076, ERR1022323.contigs.RAST.CDS.4087, ERR1022323.contigs.RAST.CDS.60, ERR1022323.contigs.RAST.CDS.321